Organism: Neisseria arctica. Proteins placed by automatic annotation (unreviewed entries).

Sub-pathway: L-leucine from 3-methyl-2-oxobutanoate
Step 1 of 4: 2-isopropylmalate synthase (EC 2.3.3.13). Genes: leuA (PL75_07895, A0A0J1C2I9)
  3-methyl-2-oxobutanoate + acetyl-CoA + H2O = (2S)-2-isopropylmalate + CoA + H(+) [RHEA:21524]
Step 2 of 4: 3-isopropylmalate dehydratase (EC 4.2.1.33). Genes: leuC (PL75_03955, A0A0J0YTC4), leuD (PL75_03960, A0A0J1C4Y8)
  (2R,3S)-3-isopropylmalate = (2S)-2-isopropylmalate [RHEA:32287]
Step 3 of 4: 3-isopropylmalate dehydrogenase (EC 1.1.1.85). Genes: leuB (PL75_03970, A0A0J0YT87)
  (2R,3S)-3-isopropylmalate + NAD(+) = 4-methyl-2-oxopentanoate + CO2 + NADH [RHEA:32271]
Step 4 of 4: branched-chain-amino-acid transaminase (EC 2.6.1.42). Genes: ilvE (PL75_07175, A0A0J0YRA2)
  L-valine + 2-oxoglutarate = 3-methyl-2-oxobutanoate + L-glutamate [RHEA:24813]
  L-isoleucine + 2-oxoglutarate = (S)-3-methyl-2-oxopentanoate + L-glutamate [RHEA:24801]
  L-leucine + 2-oxoglutarate = 4-methyl-2-oxopentanoate + L-glutamate [RHEA:18321]

Pathway: L-leucine biosynthesis (amino-acid biosynthesis) in Neisseria arctica.
